EMBL GEMs Sulfuricella denitrificans skB26: Glycerophospholipid metabolism
Organism: Sulfuricella denitrificans skB26
150 reactions and 17 genes.
The model file names no subsystems; reactions are grouped by the subsystem or pathway that their identifiers have in BiGG, VMH, KEGG or MetaCyc, so a group may be only a fragment of its pathway.

reaction | equation | compartment | EC | gene rule | PMID
Acyl-(acyl carrier protein):phosphate acyltransferase (C12:0) | Dodecanoyl-ACP (n-C12:0ACP) + H+ + Phosphate -> Acyl carrier protein + Dodecanoly-phosphate (n-C12:0) | cytosol | - | WP_009205685.1 or (WP_009205685.1 and WP_009205689.1) | -
Acyl-phosphate:glycerol-3-phosphate acyltransferase (C12:0) | Dodecanoly-phosphate (n-C12:0) + Glycerol 3-phosphate -> 1-dodecanoyl-sn-glycerol 3-phosphate + H+ + Phosphate | cytosol | - | WP_009205454.1 | -
1-tetradecanoyl-sn-glycerol 3-phosphate O-acyltransferase (n-C12:0) | 1-dodecanoyl-sn-glycerol 3-phosphate + Dodecanoyl-ACP (n-C12:0ACP) -> Acyl carrier protein + 1,2-didodecanoyl-sn-glycerol 3-phosphate | cytosol | 2.3.1.51 | WP_009207673.1 | -
CDP-diacylglycerol synthetase (n-C12:0) | CTP + H+ + 1,2-didodecanoyl-sn-glycerol 3-phosphate -> CDP-1,2-didodecanoylglycerol + Diphosphate | cytosol | 2.7.7.41 | WP_009205592.1 | -
Phosphatidylglycerol synthase (n-C12:0) | CDP-1,2-didodecanoylglycerol + Glycerol 3-phosphate -> CMP + H+ + Phosphatidylglycerophosphate (didodecanoyl, n-C12:0) | cytosol | 2.7.8.5 | WP_009205923.1 | -
Phosphatidylglycerol phosphate phosphatase (n-C14:0) | H2O + Phosphatidylglycerophosphate (didodecanoyl, n-C12:0) -> Phosphatidylglycerol (didodecanoyl, n-C12:0) + Phosphate | cytosol | 3.1.3.27 | WP_021035778.1 | -
Phosphatidylserine syntase (n-C12:0) | CDP-1,2-didodecanoylglycerol + L-Serine -> CMP + H+ + Phosphatidylserine (didodecanoyl, n-C12:0) | cytosol | 2.7.8.8 | WP_009206390.1 | -
Phosphatidylserine decarboxylase (n-C12:0) | H+ + Phosphatidylserine (didodecanoyl, n-C12:0) -> CO2 + Phosphatidylethanolamine (didodecanoyl, n-C12:0) | cytosol | 4.1.1.65 | WP_041673675.1 | -
Acylphosphatase (C12:0) | Dodecanoly-phosphate (n-C12:0) + H2O -> Dodecanoate (n-C12:0) + 2 H+ + Phosphate | cytosol | - | WP_009204876.1 | -
2-acyl-glycerophospho-ethanolamine acyltransferase (n-C12:0) | 2-Acyl-sn-glycero-3-phosphoethanolamine (n-C12:0) + ATP + Dodecanoate (n-C12:0) -> AMP + Phosphatidylethanolamine (didodecanoyl, n-C12:0) + Diphosphate | cytosol | - | WP_009207131.1 | -
2-acyl-glycerophospho-glycerol acyltransferase (n-C12:0) | 2-Acyl-sn-glycero-3-phosphoglycerol (n-C12:0) + ATP + Dodecanoate (n-C12:0) -> AMP + Phosphatidylglycerol (didodecanoyl, n-C12:0) + Diphosphate | cytosol | - | WP_009207131.1 | -
Acyl-(acyl carrier protein):phosphate acyltransferase (C14:0) | H+ + Myristoyl-ACP (n-C14:0ACP) + Phosphate -> Acyl carrier protein + Tetradecanoyl-phosphate (n-C14:0) | cytosol | - | WP_009205685.1 or (WP_009205685.1 and WP_009205689.1) | -
Acyl-phosphate:glycerol-3-phosphate acyltransferase (C14:0) | Glycerol 3-phosphate + Tetradecanoyl-phosphate (n-C14:0) -> 1-tetradecanoyl-sn-glycerol 3-phosphate + H+ + Phosphate | cytosol | - | WP_009205454.1 | -
1-tetradecanoyl-sn-glycerol 3-phosphate O-acyltransferase (n-C14:0) | 1-tetradecanoyl-sn-glycerol 3-phosphate + Myristoyl-ACP (n-C14:0ACP) -> Acyl carrier protein + 1,2-ditetradecanoyl-sn-glycerol 3-phosphate | cytosol | 2.3.1.51 | WP_009207673.1 | -
CDP-diacylglycerol synthetase (n-C14:0) | CTP + H+ + 1,2-ditetradecanoyl-sn-glycerol 3-phosphate -> CDP-1,2-ditetradecanoylglycerol + Diphosphate | cytosol | 2.7.7.41 | WP_009205592.1 | -
Phosphatidylglycerol synthase (n-C14:0) | CDP-1,2-ditetradecanoylglycerol + Glycerol 3-phosphate -> CMP + H+ + Phosphatidylglycerophosphate (ditetradecanoyl, n-C14:0) | cytosol | - | WP_009205923.1 | -
Phosphatidylglycerol phosphate phosphatase (n-C14:0) | H2O + Phosphatidylglycerophosphate (ditetradecanoyl, n-C14:0) -> Phosphatidylglycerol (ditetradecanoyl, n-C14:0) + Phosphate | cytosol | - | WP_021035778.1 | -
Acylphosphatase (C14:0) | H2O + Tetradecanoyl-phosphate (n-C14:0) -> 2 H+ + Phosphate + Tetradecanoate (n-C14:0) | cytosol | - | WP_009204876.1 | -
2-acyl-glycerophospho-ethanolamine acyltransferase (n-C14:0) | 2-Acyl-sn-glycero-3-phosphoethanolamine (n-C14:0) + ATP + Tetradecanoate (n-C14:0) -> AMP + Phosphatidylethanolamine (ditetradecanoyl, n-C14:0) + Diphosphate | cytosol | - | WP_009207131.1 | -
2-acyl-glycerophospho-glycerol acyltransferase (n-C14:0) | 2-Acyl-sn-glycero-3-phosphoglycerol (n-C14:0) + ATP + Tetradecanoate (n-C14:0) -> AMP + Phosphatidylglycerol (ditetradecanoyl, n-C14:0) + Diphosphate | cytosol | - | WP_009207131.1 | -
Acyl-(acyl carrier protein):phosphate acyltransferase (C14:1) | H+ + Phosphate + Cis-tetradec-7-enoyl-[acyl-carrier protein] (n-C14:1) -> Acyl carrier protein + Tetradecanoyl-phosphate (n-C14:1) | cytosol | - | WP_009205685.1 or (WP_009205685.1 and WP_009205689.1) | -
Acyl-phosphate:glycerol-3-phosphate acyltransferase (C14:1) | Glycerol 3-phosphate + Tetradecanoyl-phosphate (n-C14:1) -> 1-tetradec-7-enoyl-sn-glycerol 3-phosphate + H+ + Phosphate | cytosol | - | WP_009205454.1 | -
1-tetradec-7-enoyl-sn-glycerol 3-phosphate O-acyltransferase (n-C14:1) | 1-tetradec-7-enoyl-sn-glycerol 3-phosphate + Cis-tetradec-7-enoyl-[acyl-carrier protein] (n-C14:1) -> Acyl carrier protein + 1,2-ditetradec-7-enoyl-sn-glycerol 3-phosphate | cytosol | 2.3.1.51 | WP_009207673.1 | -
CDP-diacylglycerol synthetase (n-C14:1) | CTP + H+ + 1,2-ditetradec-7-enoyl-sn-glycerol 3-phosphate -> CDP-1,2-ditetradec-7-enoylglycerol + Diphosphate | cytosol | 2.7.7.41 | WP_009205592.1 | -
Phosphatidylglycerol synthase (n-C14:1) | CDP-1,2-ditetradec-7-enoylglycerol + Glycerol 3-phosphate -> CMP + H+ + Phosphatidylglycerophosphate (ditetradec-7-enoyl, n-C14:1) | cytosol | - | WP_009205923.1 | -
Phosphatidylglycerol phosphate phosphatase (n-C14:1) | H2O + Phosphatidylglycerophosphate (ditetradec-7-enoyl, n-C14:1) -> Phosphatidylglycerol (ditetradec-7-enoyl, n-C14:1) + Phosphate | cytosol | - | WP_021035778.1 | -
Phosphatidate phosphatase (n-C14:1) | H2O + 1,2-ditetradec-7-enoyl-sn-glycerol 3-phosphate -> 1,2-Diacyl-sn-glycerol (ditetradec-7-enoyl, n-C14:1) + Phosphate | cytosol | - | - | -
Diacylglycerol kinase (n-C14:1) | 1,2-Diacyl-sn-glycerol (ditetradec-7-enoyl, n-C14:1) + ATP -> ADP + H+ + 1,2-ditetradec-7-enoyl-sn-glycerol 3-phosphate | cytosol | - | WP_009207464.1 | -
Acylphosphatase (C14:1) | H2O + Tetradecanoyl-phosphate (n-C14:1) -> 2 H+ + Phosphate + Tetradecenoate (n-C14:1) | cytosol | - | WP_009204876.1 | -
2-acyl-glycerophospho-ethanolamine acyltransferase (n-C14:1) | 2-Acyl-sn-glycero-3-phosphoethanolamine (n-C14:1) + ATP + Tetradecenoate (n-C14:1) -> AMP + Phosphatidylethanolamine (ditetradec-7-enoyl, n-C14:1) + Diphosphate | cytosol | - | WP_009207131.1 | -
2-acyl-glycerophospho-glycerol acyltransferase (n-C14:1) | 2-Acyl-sn-glycero-3-phosphoglycerol (n-C14:1) + ATP + Tetradecenoate (n-C14:1) -> AMP + Phosphatidylglycerol (ditetradec-7-enoyl, n-C14:1) + Diphosphate | cytosol | - | WP_009207131.1 | -
Acyl-(acyl carrier protein):phosphate acyltransferase (C16:0) | H+ + Palmitoyl-ACP (n-C16:0ACP) + Phosphate -> Acyl carrier protein + Hexadecanoyl-phosphate (n-C16:0) | cytosol | - | WP_009205685.1 or (WP_009205685.1 and WP_009205689.1) | -
Acyl-phosphate:glycerol-3-phosphate acyltransferase (C16:0) | Glycerol 3-phosphate + Hexadecanoyl-phosphate (n-C16:0) -> 1-hexadecanoyl-sn-glycerol 3-phosphate + H+ + Phosphate | cytosol | - | WP_009205454.1 | -
1-hexadecanoyl-sn-glycerol 3-phosphate O-acyltransferase (n-C16:0) | 1-hexadecanoyl-sn-glycerol 3-phosphate + Palmitoyl-ACP (n-C16:0ACP) -> Acyl carrier protein + 1,2-dihexadecanoyl-sn-glycerol 3-phosphate | cytosol | 2.3.1.51 | WP_009207673.1 or WP_084607607.1 | -
CDP-diacylglycerol synthetase (n-C16:0) | CTP + H+ + 1,2-dihexadecanoyl-sn-glycerol 3-phosphate -> CDP-1,2-dihexadecanoylglycerol + Diphosphate | cytosol | 2.7.7.41 | WP_009205592.1 | -
CDPPT160 | CDP-1,2-dihexadecanoylglycerol + Myo-Inositol -> CMP + H+ + Phosphatidyl 1D myo inositol | cytosol | - | - | -
Phosphatidylglycerol synthase (n-C16:0) | CDP-1,2-dihexadecanoylglycerol + Glycerol 3-phosphate -> CMP + H+ + Phosphatidylglycerophosphate (dihexadecanoyl, n-C16:0) | cytosol | 2.7.8.5 | WP_009205923.1 | -
Phosphatidylglycerol phosphate phosphatase (n-C16:0) | H2O + Phosphatidylglycerophosphate (dihexadecanoyl, n-C16:0) -> Phosphatidylglycerol (dihexadecanoyl, n-C16:0) + Phosphate | cytosol | 3.1.3.27 | WP_021035778.1 | -
Phosphatidylserine syntase (n-C16:0) | CDP-1,2-dihexadecanoylglycerol + L-Serine -> CMP + H+ + Phosphatidylserine (dihexadecanoyl, n-C16:0) | cytosol | 2.7.8.8 | WP_009206390.1 | -
Phosphatidylserine decarboxylase (n-C16:0) | H+ + Phosphatidylserine (dihexadecanoyl, n-C16:0) -> CO2 + Phosphatidylethanolamine (dihexadecanoyl, n-C16:0) | cytosol | 4.1.1.65 | WP_041673675.1 | -
Acylphosphatase (C16:0) | H2O + Hexadecanoyl-phosphate (n-C16:0) -> 2 H+ + Hexadecanoate (n-C16:0) + Phosphate | cytosol | - | WP_009204876.1 | -
2-acyl-glycerophospho-ethanolamine acyltransferase (n-C16:0) | 2-Acyl-sn-glycero-3-phosphoethanolamine (n-C16:0) + ATP + Hexadecanoate (n-C16:0) -> AMP + Phosphatidylethanolamine (dihexadecanoyl, n-C16:0) + Diphosphate | cytosol | 2.3.1.40 | WP_009207131.1 | -
2-acyl-glycerophospho-glycerol acyltransferase (n-C16:0) | 2-Acyl-sn-glycero-3-phosphoglycerol (n-C16:0) + ATP + Hexadecanoate (n-C16:0) -> AMP + Phosphatidylglycerol (dihexadecanoyl, n-C16:0) + Diphosphate | cytosol | - | WP_009207131.1 | -
Acyl-(acyl carrier protein):phosphate acyltransferase (C16:1) | H+ + Cis-hexadec-9-enoyl-[acyl-carrier protein] (n-C16:1) + Phosphate -> Acyl carrier protein + Hexadecanoyl-phosphate (n-C16:1) | cytosol | - | WP_009205685.1 or (WP_009205685.1 and WP_009205689.1) | -
Acyl-phosphate:glycerol-3-phosphate acyltransferase (C16:1) | Glycerol 3-phosphate + Hexadecanoyl-phosphate (n-C16:1) -> 1-hexadec-9-enoyl-sn-glycerol 3-phosphate + H+ + Phosphate | cytosol | - | WP_009205454.1 | -
1-hexadec-7-enoyl-sn-glycerol 3-phosphate O-acyltransferase (n-C16:1) | 1-hexadec-9-enoyl-sn-glycerol 3-phosphate + Cis-hexadec-9-enoyl-[acyl-carrier protein] (n-C16:1) -> Acyl carrier protein + 1,2-dihexadec-9-enoyl-sn-glycerol 3-phosphate | cytosol | 2.3.1.51 | WP_009207673.1 | -
CDP-diacylglycerol synthetase (n-C16:1) | CTP + H+ + 1,2-dihexadec-9-enoyl-sn-glycerol 3-phosphate -> CDP-1,2-dihexadec-9-enoylglycerol + Diphosphate | cytosol | 2.7.7.41 | WP_009205592.1 | -
Phosphatidylglycerol synthase (n-C16:1) | CDP-1,2-dihexadec-9-enoylglycerol + Glycerol 3-phosphate -> CMP + H+ + Phosphatidylglycerophosphate (dihexadec-9-enoyl, n-C16:1) | cytosol | 2.7.8.5 | WP_009205923.1 | -
Phosphatidylglycerol phosphate phosphatase (n-C16:1) | H2O + Phosphatidylglycerophosphate (dihexadec-9-enoyl, n-C16:1) -> Phosphatidylglycerol (dihexadec-9-enoyl, n-C16:1) + Phosphate | cytosol | 3.1.3.27 | WP_021035778.1 | -
Phosphatidylserine syntase (n-C16:1) | CDP-1,2-dihexadec-9-enoylglycerol + L-Serine -> CMP + H+ + Phosphatidylserine (dihexadec-9-enoyl, n-C16:1) | cytosol | 2.7.8.8 | WP_009206390.1 | -
Phosphatidylserine decarboxylase (n-C16:1) | H+ + Phosphatidylserine (dihexadec-9-enoyl, n-C16:1) -> CO2 + Phosphatidylethanolamine (dihexadec-9enoyl, n-C16:1) | cytosol | 4.1.1.65 | WP_041673675.1 | -
Acylphosphatase (C16:1) | H2O + Hexadecanoyl-phosphate (n-C16:1) -> 2 H+ + Hexadecenoate (n-C16:1) + Phosphate | cytosol | - | WP_009204876.1 | -
2-acyl-glycerophospho-ethanolamine acyltransferase (n-C16:1) | 2-Acyl-sn-glycero-3-phosphoethanolamine (n-C16:1) + ATP + Hexadecenoate (n-C16:1) -> AMP + Phosphatidylethanolamine (dihexadec-9enoyl, n-C16:1) + Diphosphate | cytosol | - | WP_009207131.1 | -
2-acyl-glycerophospho-glycerol acyltransferase (n-C16:1) | 2-Acyl-sn-glycero-3-phosphoglycerol (n-C16:1) + ATP + Hexadecenoate (n-C16:1) -> AMP + Phosphatidylglycerol (dihexadec-9-enoyl, n-C16:1) + Diphosphate | cytosol | - | WP_009207131.1 | -
Acyl-(acyl carrier protein):phosphate acyltransferase (C18:0) | H+ + Octadecanoyl-ACP (n-C18:0ACP) + Phosphate -> Acyl carrier protein + Octadecanoyl-phosphate (n-C18:0) | cytosol | - | WP_009205685.1 or (WP_009205685.1 and WP_009205689.1) | -
Acyl-phosphate:glycerol-3-phosphate acyltransferase (C18:0) | Glycerol 3-phosphate + Octadecanoyl-phosphate (n-C18:0) -> 1-octadecanoyl-sn-glycerol 3-phosphate + H+ + Phosphate | cytosol | - | WP_009205454.1 | -
1-octadecanoyl-sn-glycerol 3-phosphate O-acyltransferase (n-C18:0) | 1-octadecanoyl-sn-glycerol 3-phosphate + Octadecanoyl-ACP (n-C18:0ACP) -> Acyl carrier protein + 1,2-dioctadecanoyl-sn-glycerol 3-phosphate | cytosol | 2.3.1.51 | WP_009207673.1 | -
CDP-diacylglycerol synthetase (n-C18:0) | CTP + H+ + 1,2-dioctadecanoyl-sn-glycerol 3-phosphate -> CDP-1,2-dioctadecanoylglycerol + Diphosphate | cytosol | 2.7.7.41 | WP_009205592.1 | -
Phosphatidylglycerol synthase (n-C18:0) | CDP-1,2-dioctadecanoylglycerol + Glycerol 3-phosphate -> CMP + H+ + Phosphatidylglycerophosphate (dioctadecanoyl, n-C18:0) | cytosol | 2.7.8.5 | WP_009205923.1 | -
Phosphatidylglycerol phosphate phosphatase (n-C18:0) | H2O + Phosphatidylglycerophosphate (dioctadecanoyl, n-C18:0) -> Phosphatidylglycerol (dioctadecanoyl, n-C18:0) + Phosphate | cytosol | 3.1.3.27 | WP_021035778.1 | -
Phosphatidylserine syntase (n-C18:0) | CDP-1,2-dioctadecanoylglycerol + L-Serine -> CMP + H+ + Phosphatidylserine (dioctadecanoyl, n-C18:0) | cytosol | 2.7.8.8 | WP_009206390.1 | -
Phosphatidylserine decarboxylase (n-C18:0) | H+ + Phosphatidylserine (dioctadecanoyl, n-C18:0) -> CO2 + Phosphatidylethanolamine (dioctadecanoyl, n-C18:0) | cytosol | 4.1.1.65 | WP_041673675.1 | -
Phosphatidate phosphatase (n-C18:0) | H2O + 1,2-dioctadecanoyl-sn-glycerol 3-phosphate -> 1,2-Diacyl-sn-glycerol (dioctadecanoyl, n-C18:0) + Phosphate | cytosol | - | - | -
Diacylglycerol kinase (n-C18:0) | 1,2-Diacyl-sn-glycerol (dioctadecanoyl, n-C18:0) + ATP -> ADP + H+ + 1,2-dioctadecanoyl-sn-glycerol 3-phosphate | cytosol | - | WP_009207464.1 | -
Acylphosphatase (C18:0) | H2O + Octadecanoyl-phosphate (n-C18:0) -> 2 H+ + Octadecanoate (n-C18:0) + Phosphate | cytosol | - | WP_009204876.1 | -
2-acyl-glycerophospho-ethanolamine acyltransferase (n-C18:0) | 2-Acyl-sn-glycero-3-phosphoethanolamine (n-C18:0) + ATP + Octadecanoate (n-C18:0) -> AMP + Phosphatidylethanolamine (dioctadecanoyl, n-C18:0) + Diphosphate | cytosol | 2.3.1.40 | WP_009207131.1 | -
2-acyl-glycerophospho-glycerol acyltransferase (n-C18:0) | 2-Acyl-sn-glycero-3-phosphoglycerol (n-C18:0) + ATP + Octadecanoate (n-C18:0) -> AMP + Phosphatidylglycerol (dioctadecanoyl, n-C18:0) + Diphosphate | cytosol | - | WP_009207131.1 | -
Acyl-(acyl carrier protein):phosphate acyltransferase (C18:1) | H+ + Cis-octadec-11-enoyl-[acyl-carrier protein] (n-C18:1) + Phosphate -> Acyl carrier protein + Octadecanoyl-phosphate (n-C18:1) | cytosol | - | WP_009205685.1 or (WP_009205685.1 and WP_009205689.1) | -
Acyl-phosphate:glycerol-3-phosphate acyltransferase (C18:1) | Glycerol 3-phosphate + Octadecanoyl-phosphate (n-C18:1) -> 1-octadec-11-enoyl-sn-glycerol 3-phosphate + H+ + Phosphate | cytosol | - | WP_009205454.1 | -
1-octadec-7-enoyl-sn-glycerol 3-phosphate O-acyltransferase (n-C18:1) | 1-octadec-11-enoyl-sn-glycerol 3-phosphate + Cis-octadec-11-enoyl-[acyl-carrier protein] (n-C18:1) -> Acyl carrier protein + 1,2-dioctadec-11-enoyl-sn-glycerol 3-phosphate | cytosol | 2.3.1.51 | WP_009207673.1 | -
CDP-diacylglycerol synthetase (n-C18:1) | CTP + H+ + 1,2-dioctadec-11-enoyl-sn-glycerol 3-phosphate -> CDP-1,2-dioctadec-11-enoylglycerol + Diphosphate | cytosol | 2.7.7.41 | WP_009205592.1 | -
Phosphatidylglycerol synthase (n-C18:1) | CDP-1,2-dioctadec-11-enoylglycerol + Glycerol 3-phosphate -> CMP + H+ + Phosphatidylglycerophosphate (dioctadec-11-enoyl, n-C18:1) | cytosol | 2.7.8.5 | WP_009205923.1 | -
Phosphatidylglycerol phosphate phosphatase (n-C18:1) | H2O + Phosphatidylglycerophosphate (dioctadec-11-enoyl, n-C18:1) -> Phosphatidylglycerol (dioctadec-11-enoyl, n-C18:1) + Phosphate | cytosol | 3.1.3.27 | WP_021035778.1 | -
Phosphatidylserine syntase (n-C18:1) | CDP-1,2-dioctadec-11-enoylglycerol + L-Serine -> CMP + H+ + Phosphatidylserine (dioctadec-11-enoyl, n-C18:1) | cytosol | 2.7.8.8 | WP_009206390.1 | -
Phosphatidylserine decarboxylase (n-C18:1) | H+ + Phosphatidylserine (dioctadec-11-enoyl, n-C18:1) -> CO2 + Phosphatidylethanolamine (dioctadec-11-enoyl, n-C18:1) | cytosol | 4.1.1.65 | WP_041673675.1 | -
Phosphatidate phosphatase (n-C18:1) | H2O + 1,2-dioctadec-11-enoyl-sn-glycerol 3-phosphate -> 1,2-Diacyl-sn-glycerol (dioctadec-11-enoyl, n-C18:1) + Phosphate | cytosol | - | - | -
Diacylglycerol kinase (n-C18:1) | 1,2-Diacyl-sn-glycerol (dioctadec-11-enoyl, n-C18:1) + ATP -> ADP + H+ + 1,2-dioctadec-11-enoyl-sn-glycerol 3-phosphate | cytosol | - | WP_009207464.1 | -
Acylphosphatase (C18:1) | H2O + Octadecanoyl-phosphate (n-C18:1) -> 2 H+ + Octadecenoate (n-C18:1) + Phosphate | cytosol | - | WP_009204876.1 | -
2-acyl-glycerophospho-ethanolamine acyltransferase (n-C18:1) | 2-Acyl-sn-glycero-3-phosphoethanolamine (n-C18:1) + ATP + Octadecenoate (n-C18:1) -> AMP + Phosphatidylethanolamine (dioctadec-11-enoyl, n-C18:1) + Diphosphate | cytosol | - | WP_009207131.1 | -
2-acyl-glycerophospho-glycerol acyltransferase (n-C18:1) | 2-Acyl-sn-glycero-3-phosphoglycerol (n-C18:1) + ATP + Octadecenoate (n-C18:1) -> AMP + Phosphatidylglycerol (dioctadec-11-enoyl, n-C18:1) + Diphosphate | cytosol | - | WP_009207131.1 | -
Diacylglycerol kinase (n-C12:0) | 1,2-Diacyl-sn-glycerol (didodecanoyl, n-C12:0) + ATP -> ADP + H+ + 1,2-didodecanoyl-sn-glycerol 3-phosphate | cytosol | - | WP_009207464.1 | -
Diacylglycerol kinase (n-C14:0) | 1,2-Diacyl-sn-glycerol (ditetradecanoyl, n-C14:0) + ATP -> ADP + H+ + 1,2-ditetradecanoyl-sn-glycerol 3-phosphate | cytosol | - | WP_009207464.1 | -
Diacylglycerol kinase (n-C16:0) | 1,2-Diacyl-sn-glycerol (dihexadecanoyl, n-C16:0) + ATP -> ADP + H+ + 1,2-dihexadecanoyl-sn-glycerol 3-phosphate | cytosol | 2.7.1.107 | WP_009207464.1 | -
Lysophospholipase L2 (2-acylglycerophosphotidate, n-C12:0) | 2-dodecanoyl-sn-glycerol 3-phosphate + H2O -> Dodecanoate (n-C12:0) + Glycerol 3-phosphate + 2 H+ | cytosol | 3.1.1.5 | - | -
Glycerol-3-phosphate dehydrogenase (NAD) | Glycerol 3-phosphate + NAD+ <-> Dihydroxyacetone phosphate + H+ + NADH | cytosol | 1.1.1.94 | WP_009207553.1 | -
Glycerol-3-phosphate dehydrogenase (NADP) | Dihydroxyacetone phosphate + H+ + NADPH -> Glycerol 3-phosphate + NADP+ | cytosol | 1.1.1.94 | WP_009207553.1 | -
Lysophospholipase L2 (2-acylglycerophosphotidate, n-C14:0) | 2-tetradecanoyl-sn-glycerol 3-phosphate + H2O -> Glycerol 3-phosphate + 2 H+ + Tetradecanoate (n-C14:0) | cytosol | 3.1.1.5 | - | -
Phosphatidylglycerol phosphate phosphatase (periplasm, n-C14:0) | H2O + Phosphatidylglycerophosphate (didodecanoyl, n-C12:0) -> Phosphatidylglycerol (didodecanoyl, n-C12:0) + Phosphate | periplasm | 3.1.3.27 | WP_021035778.1 | -
Cardiolipin synthase (periplasmic, n-C12:0) | 2 Phosphatidylglycerol (didodecanoyl, n-C12:0) <-> Cardiolipin (tetradodecanoyl, n-C12:0) + Glycerol | periplasm | - | WP_009206543.1 or WP_051338867.1 | -
Cardiolipin hydrolase (periplasm, n-C12:0) | Cardiolipin (tetradodecanoyl, n-C12:0) + H2O -> H+ + 1,2-didodecanoyl-sn-glycerol 3-phosphate + Phosphatidylglycerol (didodecanoyl, n-C12:0) | periplasm | - | - | -
Phosphatidate phosphatase (periplasmic, n-C12:0) | H2O + 1,2-didodecanoyl-sn-glycerol 3-phosphate -> 1,2-Diacyl-sn-glycerol (didodecanoyl, n-C12:0) + Phosphate | periplasm | - | - | -
Phospholipase A1 (phosphatidate, n-C12:0) (periplasm) | H2O + 1,2-didodecanoyl-sn-glycerol 3-phosphate -> 2-dodecanoyl-sn-glycerol 3-phosphate + Dodecanoate (n-C12:0) | periplasm | 3.1.1.32 | - | -
Phospholipase A2 (phosphatidate, n-C12:0) (periplasm) | H2O + 1,2-didodecanoyl-sn-glycerol 3-phosphate -> 1-dodecanoyl-sn-glycerol 3-phosphate + Dodecanoate (n-C12:0) + H+ | periplasm | 3.1.1.4 | - | -
Lysophospholipase L1 (2-acylglycerophosphotidate, n-C12:0) (periplasm) | 1-dodecanoyl-sn-glycerol 3-phosphate + H2O -> Dodecanoate (n-C12:0) + Glycerol 3-phosphate + H+ | periplasm | 3.1.1.5 | WP_009205645.1 | -
Phospholipase A1 (phosphatidylglycerol, n-C12:0) (periplasm) | H2O + Phosphatidylglycerol (didodecanoyl, n-C12:0) -> 2-Acyl-sn-glycero-3-phosphoglycerol (n-C12:0) + Dodecanoate (n-C12:0) + H+ | periplasm | - | - | -
Cardiolipin synthase (periplasmic, n-C14:0) | 2 Phosphatidylglycerol (ditetradecanoyl, n-C14:0) <-> Cardiolipin (tetratetradecanoyl, n-C14:0) + Glycerol | periplasm | - | WP_009206543.1 or WP_051338867.1 | -
Cardiolipin hydrolase (periplasm, n-C14:0) | Cardiolipin (tetratetradecanoyl, n-C14:0) + H2O -> H+ + 1,2-ditetradecanoyl-sn-glycerol 3-phosphate + Phosphatidylglycerol (ditetradecanoyl, n-C14:0) | periplasm | - | - | -
Phosphatidate phosphatase (periplasmic, n-C14:0) | H2O + 1,2-ditetradecanoyl-sn-glycerol 3-phosphate -> 1,2-Diacyl-sn-glycerol (ditetradecanoyl, n-C14:0) + Phosphate | periplasm | - | - | -
Phospholipase A1 (phosphatidate, n-C14:0) (periplasm) | H2O + 1,2-ditetradecanoyl-sn-glycerol 3-phosphate -> 2-tetradecanoyl-sn-glycerol 3-phosphate + Tetradecanoate (n-C14:0) | periplasm | 3.1.1.32 | - | -
Phospholipase A2 (phosphatidate, n-C14:0) (periplasm) | H2O + 1,2-ditetradecanoyl-sn-glycerol 3-phosphate -> 1-tetradecanoyl-sn-glycerol 3-phosphate + H+ + Tetradecanoate (n-C14:0) | periplasm | 3.1.1.4 | - | -
Lysophospholipase L1 (2-acylglycerophosphotidate, n-C14:0) (periplasm) | 1-tetradecanoyl-sn-glycerol 3-phosphate + H2O -> Glycerol 3-phosphate + H+ + Tetradecanoate (n-C14:0) | periplasm | 3.1.1.5 | WP_009205645.1 | -
Phospholipase A1 (phosphatidylglycerol, n-C14:0) (periplasm) | H2O + Phosphatidylglycerol (ditetradecanoyl, n-C14:0) -> 2-Acyl-sn-glycero-3-phosphoglycerol (n-C14:0) + H+ + Tetradecanoate (n-C14:0) | periplasm | - | - | -
Cardiolipin synthase (periplasmic, n-C14:1) | 2 Phosphatidylglycerol (ditetradec-7-enoyl, n-C14:1) <-> Cardiolipin (tetratetradec-7-enoyl, n-C14:1) + Glycerol | periplasm | - | WP_009206543.1 or WP_051338867.1 | -
Cardiolipin hydrolase (periplasm, n-C14:1) | Cardiolipin (tetratetradec-7-enoyl, n-C14:1) + H2O -> H+ + 1,2-ditetradec-7-enoyl-sn-glycerol 3-phosphate + Phosphatidylglycerol (ditetradec-7-enoyl, n-C14:1) | periplasm | - | - | -
Phospholipase A2 (phosphatidate, n-C14:1) (periplasm) | H2O + 1,2-ditetradec-7-enoyl-sn-glycerol 3-phosphate -> 1-tetradec-7-enoyl-sn-glycerol 3-phosphate + H+ + Tetradecenoate (n-C14:1) | periplasm | 3.1.1.4 | - | -
Lysophospholipase L1 (2-acylglycerophosphotidate, n-C14:1) (periplasm) | 1-tetradec-7-enoyl-sn-glycerol 3-phosphate + H2O -> Glycerol 3-phosphate + H+ + Tetradecenoate (n-C14:1) | periplasm | 3.1.1.5 | WP_009205645.1 | -
Phospholipase A1 (phosphatidylglycerol, n-C14:1) (periplasm) | H2O + Phosphatidylglycerol (ditetradec-7-enoyl, n-C14:1) -> 2-Acyl-sn-glycero-3-phosphoglycerol (n-C14:1) + H+ + Tetradecenoate (n-C14:1) | periplasm | - | - | -
Cardiolipin synthase (periplasmic, n-C16:0) | 2 Phosphatidylglycerol (dihexadecanoyl, n-C16:0) <-> Cardiolipin (tetrahexadecanoyl, n-C16:0) + Glycerol | periplasm | - | WP_009206543.1 or WP_051338867.1 | -
Cardiolipin hydrolase (periplasm, n-C16:0) | Cardiolipin (tetrahexadecanoyl, n-C16:0) + H2O -> H+ + 1,2-dihexadecanoyl-sn-glycerol 3-phosphate + Phosphatidylglycerol (dihexadecanoyl, n-C16:0) | periplasm | - | - | -
Phospholipase A2 (phosphatidate, n-C16:0) (periplasm) | H2O + 1,2-dihexadecanoyl-sn-glycerol 3-phosphate -> 1-hexadecanoyl-sn-glycerol 3-phosphate + H+ + Hexadecanoate (n-C16:0) | periplasm | 3.1.1.4 | - | -
Lysophospholipase L1 (2-acylglycerophosphotidate, n-C16:0) (periplasm) | 1-hexadecanoyl-sn-glycerol 3-phosphate + H2O -> Glycerol 3-phosphate + H+ + Hexadecanoate (n-C16:0) | periplasm | 3.1.1.5 | WP_009205645.1 | -
Phospholipase A1 (phosphatidylglycerol, n-C16:0) (periplasm) | H2O + Phosphatidylglycerol (dihexadecanoyl, n-C16:0) -> 2-Acyl-sn-glycero-3-phosphoglycerol (n-C16:0) + H+ + Hexadecanoate (n-C16:0) | periplasm | - | - | -
Cardiolipin synthase (periplasmic, n-C16:1) | 2 Phosphatidylglycerol (dihexadec-9-enoyl, n-C16:1) <-> Cardiolipin (tetrahexadec-9-enoyl, n-C16:1) + Glycerol | periplasm | - | WP_009206543.1 or WP_051338867.1 | -
Cardiolipin hydrolase (periplasm, n-C16:1) | Cardiolipin (tetrahexadec-9-enoyl, n-C16:1) + H2O -> H+ + 1,2-dihexadec-9-enoyl-sn-glycerol 3-phosphate + Phosphatidylglycerol (dihexadec-9-enoyl, n-C16:1) | periplasm | - | - | -
Phospholipase A2 (phosphatidate, n-C16:1) (periplasm) | H2O + 1,2-dihexadec-9-enoyl-sn-glycerol 3-phosphate -> 1-hexadec-9-enoyl-sn-glycerol 3-phosphate + H+ + Hexadecenoate (n-C16:1) | periplasm | - | - | -
Lysophospholipase L1 (2-acylglycerophosphotidate, n-C16:1) (periplasm) | 1-hexadec-9-enoyl-sn-glycerol 3-phosphate + H2O -> Glycerol 3-phosphate + H+ + Hexadecenoate (n-C16:1) | periplasm | - | WP_009205645.1 | -
Phospholipase A1 (phosphatidylglycerol, n-C16:1) (periplasm) | H2O + Phosphatidylglycerol (dihexadec-9-enoyl, n-C16:1) -> 2-Acyl-sn-glycero-3-phosphoglycerol (n-C16:1) + H+ + Hexadecenoate (n-C16:1) | periplasm | - | - | -
Cardiolipin synthase (periplasmic, n-C18:0) | 2 Phosphatidylglycerol (dioctadecanoyl, n-C18:0) <-> Cardiolipin (tetraoctadecanoyl, n-C18:0) + Glycerol | periplasm | - | WP_009206543.1 or WP_051338867.1 | -
Cardiolipin hydrolase (periplasm, n-C18:0) | Cardiolipin (tetraoctadecanoyl, n-C18:0) + H2O -> H+ + 1,2-dioctadecanoyl-sn-glycerol 3-phosphate + Phosphatidylglycerol (dioctadecanoyl, n-C18:0) | periplasm | - | - | -
Phospholipase A2 (phosphatidate, n-C18:0) (periplasm) | H2O + 1,2-dioctadecanoyl-sn-glycerol 3-phosphate -> 1-octadecanoyl-sn-glycerol 3-phosphate + H+ + Octadecanoate (n-C18:0) | periplasm | 3.1.1.4 | - | -
Lysophospholipase L1 (2-acylglycerophosphotidate, n-C18:0) (periplasm) | 1-octadecanoyl-sn-glycerol 3-phosphate + H2O -> Glycerol 3-phosphate + H+ + Octadecanoate (n-C18:0) | periplasm | 3.1.1.5 | WP_009205645.1 | -
Phospholipase A1 (phosphatidylglycerol, n-C18:0) (periplasm) | H2O + Phosphatidylglycerol (dioctadecanoyl, n-C18:0) -> 2-Acyl-sn-glycero-3-phosphoglycerol (n-C18:0) + H+ + Octadecanoate (n-C18:0) | periplasm | - | - | -
Cardiolipin synthase (periplasmic, n-C18:1) | 2 Phosphatidylglycerol (dioctadec-11-enoyl, n-C18:1) <-> Cardiolipin (tetraoctadec-11-enoyl, n-C18:1) + Glycerol | periplasm | - | WP_009206543.1 or WP_051338867.1 | -
Cardiolipin hydrolase (periplasm, n-C18:1) | Cardiolipin (tetraoctadec-11-enoyl, n-C18:1) + H2O -> H+ + 1,2-dioctadec-11-enoyl-sn-glycerol 3-phosphate + Phosphatidylglycerol (dioctadec-11-enoyl, n-C18:1) | periplasm | - | - | -
Phospholipase A2 (phosphatidate, n-C18:1) (periplasm) | H2O + 1,2-dioctadec-11-enoyl-sn-glycerol 3-phosphate -> 1-octadec-11-enoyl-sn-glycerol 3-phosphate + H+ + Octadecenoate (n-C18:1) | periplasm | - | - | -
Lysophospholipase L1 (2-acylglycerophosphotidate, n-C18:1) (periplasm) | 1-octadec-11-enoyl-sn-glycerol 3-phosphate + H2O -> Glycerol 3-phosphate + H+ + Octadecenoate (n-C18:1) | periplasm | - | WP_009205645.1 | -
Phospholipase A1 (phosphatidylglycerol, n-C18:1) (periplasm) | H2O + Phosphatidylglycerol (dioctadec-11-enoyl, n-C18:1) -> 2-Acyl-sn-glycero-3-phosphoglycerol (n-C18:1) + H+ + Octadecenoate (n-C18:1) | periplasm | - | - | -
Phosphatidylglycerol phosphate phosphatase (periplasm, n-C14:0) | H2O + Phosphatidylglycerophosphate (ditetradecanoyl, n-C14:0) -> Phosphatidylglycerol (ditetradecanoyl, n-C14:0) + Phosphate | periplasm | - | WP_021035778.1 | -
Phosphatidylglycerol phosphate phosphatase (periplasm, n-C14:1) | H2O + Phosphatidylglycerophosphate (ditetradec-7-enoyl, n-C14:1) -> Phosphatidylglycerol (ditetradec-7-enoyl, n-C14:1) + Phosphate | periplasm | - | WP_021035778.1 | -
Phosphatidylglycerol phosphate phosphatase (periplasm, n-C16:0) | H2O + Phosphatidylglycerophosphate (dihexadecanoyl, n-C16:0) -> Phosphatidylglycerol (dihexadecanoyl, n-C16:0) + Phosphate | periplasm | 3.1.3.27 | WP_021035778.1 | -
Phosphatidylglycerol phosphate phosphatase (periplasm, n-C16:1) | H2O + Phosphatidylglycerophosphate (dihexadec-9-enoyl, n-C16:1) -> Phosphatidylglycerol (dihexadec-9-enoyl, n-C16:1) + Phosphate | periplasm | 3.1.3.27 | WP_021035778.1 | -
Phosphatidylglycerol phosphate phosphatase (periplasm, n-C18:0) | H2O + Phosphatidylglycerophosphate (dioctadecanoyl, n-C18:0) -> Phosphatidylglycerol (dioctadecanoyl, n-C18:0) + Phosphate | periplasm | 3.1.3.27 | WP_021035778.1 | -
Phosphatidylglycerol phosphate phosphatase (periplasm, n-C18:1) | H2O + Phosphatidylglycerophosphate (dioctadec-11-enoyl, n-C18:1) -> Phosphatidylglycerol (dioctadec-11-enoyl, n-C18:1) + Phosphate | periplasm | 3.1.3.27 | WP_021035778.1 | -
Phospholipase A1 (phosphatidylethanolamine, n-C12:0) (periplasm) | H2O + Phosphatidylethanolamine (didodecanoyl, n-C12:0) -> 2-Acyl-sn-glycero-3-phosphoethanolamine (n-C12:0) + Dodecanoate (n-C12:0) + H+ | periplasm | - | - | -
Phospholipase A1 (phosphatidylethanolamine, n-C14:0) (periplasm) | H2O + Phosphatidylethanolamine (ditetradecanoyl, n-C14:0) -> 2-Acyl-sn-glycero-3-phosphoethanolamine (n-C14:0) + H+ + Tetradecanoate (n-C14:0) | periplasm | - | - | -
Phospholipase A1 (phosphatidylethanolamine, n-C14:1) (periplasm) | H2O + Phosphatidylethanolamine (ditetradec-7-enoyl, n-C14:1) -> 2-Acyl-sn-glycero-3-phosphoethanolamine (n-C14:1) + H+ + Tetradecenoate (n-C14:1) | periplasm | - | - | -
Phospholipase A1 (phosphatidylethanolamine, n-C16:0) (periplasm) | H2O + Phosphatidylethanolamine (dihexadecanoyl, n-C16:0) -> 2-Acyl-sn-glycero-3-phosphoethanolamine (n-C16:0) + H+ + Hexadecanoate (n-C16:0) | periplasm | 3.1.1.32 | - | -
Phospholipase A1 (phosphatidylethanolamine, n-C16:1) (periplasm) | H2O + Phosphatidylethanolamine (dihexadec-9enoyl, n-C16:1) -> 2-Acyl-sn-glycero-3-phosphoethanolamine (n-C16:1) + H+ + Hexadecenoate (n-C16:1) | periplasm | - | - | -
Phospholipase A1 (phosphatidylethanolamine, n-C18:0) (periplasm) | H2O + Phosphatidylethanolamine (dioctadecanoyl, n-C18:0) -> 2-Acyl-sn-glycero-3-phosphoethanolamine (n-C18:0) + H+ + Octadecanoate (n-C18:0) | periplasm | 3.1.1.32 | - | -
Phospholipase A1 (phosphatidylethanolamine, n-C18:1) (periplasm) | H2O + Phosphatidylethanolamine (dioctadec-11-enoyl, n-C18:1) -> 2-Acyl-sn-glycero-3-phosphoethanolamine (n-C18:1) + H+ + Octadecenoate (n-C18:1) | periplasm | - | - | -
Phospholipase A2 (phosphatidylethanolamine, n-C12:0) (periplasm) | H2O + Phosphatidylethanolamine (didodecanoyl, n-C12:0) -> 1-Acyl-sn-glycero-3-phosphoethanolamine (n-C12:0) + Dodecanoate (n-C12:0) + H+ | periplasm | - | - | -
Lysophospholipase L1 (2-acylglycerophosphoethanolamine, n-C12:0) (periplasm) | 1-Acyl-sn-glycero-3-phosphoethanolamine (n-C12:0) + H2O -> Dodecanoate (n-C12:0) + Sn-Glycero-3-phosphoethanolamine + H+ | periplasm | - | WP_009205645.1 | -
Phospholipase A2 (phosphatidylethanolamine, n-C16:0) (periplasm) | H2O + Phosphatidylethanolamine (dihexadecanoyl, n-C16:0) -> 1-Acyl-sn-glycero-3-phosphoethanolamine (n-C16:0) + H+ + Hexadecanoate (n-C16:0) | periplasm | - | - | -
Lysophospholipase L1 (2-acylglycerophosphoethanolamine, n-C16:0) (periplasm) | 1-Acyl-sn-glycero-3-phosphoethanolamine (n-C16:0) + H2O -> Sn-Glycero-3-phosphoethanolamine + H+ + Hexadecanoate (n-C16:0) | periplasm | - | WP_009205645.1 | -
Phospholipase A2 (phosphatidylethanolamine, n-C16:1) (periplasm) | H2O + Phosphatidylethanolamine (dihexadec-9enoyl, n-C16:1) -> 1-Acyl-sn-glycero-3-phosphoethanolamine (n-C16:1) + H+ + Hexadecenoate (n-C16:1) | periplasm | - | - | -
Lysophospholipase L1 (2-acylglycerophosphoethanolamine, n-C16:1) (periplasm) | 1-Acyl-sn-glycero-3-phosphoethanolamine (n-C16:1) + H2O -> Sn-Glycero-3-phosphoethanolamine + H+ + Hexadecenoate (n-C16:1) | periplasm | - | WP_009205645.1 | -
Phospholipase A2 (phosphatidylethanolamine, n-C18:0) (periplasm) | H2O + Phosphatidylethanolamine (dioctadecanoyl, n-C18:0) -> 1-Acyl-sn-glycero-3-phosphoethanolamine (n-C18:0) + H+ + Octadecanoate (n-C18:0) | periplasm | - | - | -
Lysophospholipase L1 (2-acylglycerophosphoethanolamine, n-C18:0) (periplasm) | 1-Acyl-sn-glycero-3-phosphoethanolamine (n-C18:0) + H2O -> Sn-Glycero-3-phosphoethanolamine + H+ + Octadecanoate (n-C18:0) | periplasm | - | WP_009205645.1 | -
Phospholipase A2 (phosphatidylethanolamine, n-C18:1) (periplasm) | H2O + Phosphatidylethanolamine (dioctadec-11-enoyl, n-C18:1) -> 1-Acyl-sn-glycero-3-phosphoethanolamine (n-C18:1) + H+ + Octadecenoate (n-C18:1) | periplasm | - | - | -
Lysophospholipase L1 (2-acylglycerophosphoethanolamine, n-C18:1) (periplasm) | 1-Acyl-sn-glycero-3-phosphoethanolamine (n-C18:1) + H2O -> Sn-Glycero-3-phosphoethanolamine + H+ + Octadecenoate (n-C18:1) | periplasm | - | WP_009205645.1 | -

Genes: WP_009207131.1, WP_009205685.1, WP_009205689.1, WP_009207673.1, WP_084607607.1, WP_009205454.1, WP_009204876.1, WP_009206543.1, WP_051338867.1, WP_009207464.1, WP_009205592.1, WP_009207553.1, WP_009205645.1, WP_021035778.1, WP_009205923.1, WP_041673675.1, WP_009206390.1